Type V secretion system in Cedecea neteri SSMD04

Genome GCF_000757825.1 (Gammaproteobacteria); 4 of 4 orthologous groups present.

- FhaC, Two-partner (type Vb) secretion system  protein, HlyB/FhaC/ShlB/HecB family (COG2831): JT31_RS02955 (WP_038473128.1, 571 aa), JT31_RS22585 (WP_038482517.1, 553 aa)
- TamB, Autotransporter translocation and assembly protein TamB (COG2911): JT31_RS09665 (WP_038476106.1, 1258 aa)
- Hia, Type Vc autotransporter adhesin, Ata/Hia family (COG5295): JT31_RS16830 (WP_038479669.1, 4190 aa), JT31_RS22805 (WP_052049031.1, 239 aa)
- EstA, Secreted esterase EstA, contains T5SS autotransporter beta-barrel domain (COG5571): JT31_RS19655 (WP_038481139.1, 658 aa)
